MapMan bin: Chromatin organisation > DNA methylation > RNA-independent DNA methylation
Species: Daucus carota
Database: MapMan bin assignment (PLAZA 5.0)
Identifier: 12.5.2
Parent bin: Chromatin organisation > DNA methylation
Child terms with annotated genes: Chromatin organisation > DNA methylation > RNA-independent DNA methylation > DNA methyltransferase (MET) (3); Chromatin organisation > DNA methylation > RNA-independent DNA methylation > regulatory cofactor (ORTH/VIM) (3); Chromatin organisation > DNA methylation > RNA-independent DNA methylation > DNA chromomethylase (CMT) (4); Chromatin organisation > DNA methylation > RNA-independent DNA methylation > ASI1-AIPP1-EDM2 chromatin silencing regulator complex (7); Chromatin organisation > DNA methylation > RNA-independent DNA methylation > BRAT1-BRP1 anti-silencing regulator complex (2)

Chromatin organisation > DNA methylation > RNA-independent DNA methylation > DNA methyltransferase (MET) (3):
- DCAR_019941
- DCAR_003283
- DCAR_009626

Chromatin organisation > DNA methylation > RNA-independent DNA methylation > regulatory cofactor (ORTH/VIM) (3):
DCAR_031310, DCAR_005752, DCAR_009865

Chromatin organisation > DNA methylation > RNA-independent DNA methylation > DNA chromomethylase (CMT) (4):
- DCAR_005032
- DCAR_006422
- DCAR_019914
- DCAR_028247

Chromatin organisation > DNA methylation > RNA-independent DNA methylation > ASI1-AIPP1-EDM2 chromatin silencing regulator complex (7):
DCAR_001613 DCAR_004511 DCAR_006535 DCAR_007690 DCAR_013202 DCAR_016251 DCAR_019722

Chromatin organisation > DNA methylation > RNA-independent DNA methylation > BRAT1-BRP1 anti-silencing regulator complex (2):
DCAR_013128, DCAR_016935
